One subsystem of phaeogem Chordaria linearis, a genome-scale metabolic model of Chordaria linearis: 3 reactions and 7 genes.

- S-adenosyl-L-methionine + an L-histidine-[translation elongation factor 2] → a 2-[(3S)-3-amino-3-carboxypropyl]-L-histidine-[translation elongation factor 2] + S-methyl-5'-thioadenosine + H+ in the cytosol. 2-(3-amino-3-carboxypropyl)histidine synthase, encoded by (C_linearis_contig19_4624_1) or (C_linearis_contig65_13853_1) or (C_linearis_contig13_2569_1) or (C_linearis_contig42_10473_1) or (C_linearis_contig80_15897_1).
- 3 S-adenosyl-L-methionine + a 2-[(3S)-3-amino-3-carboxypropyl]-L-histidine-[translation elongation factor 2] → a diphthine-[translation elongation factor 2] + 3 S-adenosyl-L-homocysteine + 3 H+ in the cytosol. diphthine synthase, encoded by C_linearis_contig118_1746_1.
- a diphthine-[translation elongation factor 2] + ammonium + ATP → H+ + a diphthamide-[translation elongation factor 2] + AMP + diphosphate in the cytosol. diphthamide synthase, encoded by C_linearis_contig58_12795_1.

Genes: C_linearis_contig58_12795_1, C_linearis_contig19_4624_1, C_linearis_contig65_13853_1, C_linearis_contig13_2569_1, C_linearis_contig42_10473_1, C_linearis_contig80_15897_1, C_linearis_contig118_1746_1

Subsystem: diphthamide biosynthesis I (archaea)